One subsystem of Gut microbiome atlas model msp_1172, a genome-scale metabolic model of unclassified Christensenellaceae-Catabacteriaceae (metagenomic species pangenome msp_1172): 17 reactions.
The model file names no subsystems; reactions are grouped by the subsystem or pathway that their identifiers have in BiGG, VMH, KEGG or MetaCyc, so a group may be only a fragment of its pathway.

reaction | equation | compartment | EC | gene rule | PMID
Acetate:CoA ligase (AMP-forming) | ATP + CoA + Acetate + H+ => PPi + AMP + Acetyl-CoA | cytosol | 6.2.1.1 | - | -
acetyl-CoA:enzyme N6-(dihydrolipoyl)lysine S-acetyltransferase | Acetyl-CoA + Dihydrolipoamide <=> CoA + S-Acetyldihydrolipoamide | cytosol | 2.3.1.12 | - | -
2-Phospho-D-glycerate hydro-lyase | 2-Phospho-D-glycerate <=> H2O + Phosphoenolpyruvate | cytosol | 4.2.1.11 | - | -
ATP:pyruvate O2-phosphotransferase | ADP + Phosphoenolpyruvate => ATP + Pyruvate | cytosol | 2.7.1.40 | - | -
pyruvate:thiamin diphosphate acetaldehydetransferase | Pyruvate + TPP + H+ => CO2 + 2-Hydroxyethyl-ThPP | cytosol | 1.2.4.1, 2.2.1.6, 4.1.1.1 | - | -
(S)-Lactate:NAD+ oxidoreductase | NADH + Pyruvate + H+ => NAD + L-Lactate | cytosol | 1.1.1.27 | - | -
pyruvate:ferredoxin 2-oxidoreductase (CoA-acetylating) | CoA + Pyruvate + 2 Oxidizedferredoxin => CO2 + Acetyl-CoA + 2 H+ + 2 Reducedferredoxin | cytosol | 1.2.7.1 | - | -
Ethanol:NAD+ oxidoreductase | NAD + Ethanol <=> NADH + H+ + Acetaldehyde | cytosol | 1.1.1.1, 1.1.1.71 | - | -
alpha-D-Glucose 1-phosphate 1,6-phosphomutase | Glucose-1-phosphate <=> D-glucose-6-phosphate | cytosol | 5.4.2.2, 5.4.2.5 | - | -
alpha-D-Glucose 6-phosphate ketol-isomerase | D-glucose-6-phosphate <=> beta-D-Glucose 6-phosphate | cytosol | 5.1.3.15, 5.3.1.9 | - | -
beta-D-Glucose 6-phosphate ketol-isomerase | beta-D-Glucose 6-phosphate <=> D-fructose-6-phosphate | cytosol | 5.3.1.9 | - | -
D-Glyceraldehyde-3-phosphate ketol-isomerase | Glyceraldehyde3-phosphate <=> Glycerone-phosphate | cytosol | 5.3.1.1 | - | -
D-Glyceraldehyde-3-phosphate:NAD+ oxidoreductase(phosphorylating) | NAD + Phosphate + Glyceraldehyde3-phosphate <=> NADH + 1,3-Bisphospho-D-glycerate | cytosol | 1.2.1.12, 1.2.1.13, 1.2.1.59 | - | -
ATP:3-phospho-D-glycerate 1-phosphotransferase | ADP + 1,3-Bisphospho-D-glycerate => ATP + H+ + 3-Phosphoglycerate | cytosol | 2.7.2.3 | - | -
2-Phospho-D-glycerate 2,3-phosphomutase | 2-Phospho-D-glycerate <=> 3-Phosphoglycerate | cytosol | 5.4.2.1, 5.4.2.4 | - | -
alpha-D-Glucose 1-epimerase | D-Glucose <=> beta-D-Glucose | cytosol | 5.1.3.3 | - | -
ATP:D-glucose 6-phosphotransferase | ATP + beta-D-Glucose => ADP + beta-D-Glucose 6-phosphate | cytosol | 2.7.1.1, 2.7.1.2 | - | -

Subsystem: Glycolysis / Gluconeogenesis